Dimethylallyl diphosphate biosynthesis in Pandoraea eparura

Class: Isoprenoid biosynthesis. Proteins placed by automatic annotation (unreviewed entries).

Sub-pathway: dimethylallyl diphosphate from (2E)-4-hydroxy-3-methylbutenyl diphosphate
Step 1 of 1: 4-hydroxy-3-methylbut-2-enyl diphosphate reductase (EC 1.17.7.4). Genes: ispH (PEP31012_00284, A0A5E4RQF9), ispH (PEP31012_02918, A0A5E4W092)
  dimethylallyl diphosphate + 2 oxidized [2Fe-2S]-[ferredoxin] + H2O = (2E)-4-hydroxy-3-methylbut-2-enyl diphosphate + 2 reduced [2Fe-2S]-[ferredoxin] + 2 H(+) [RHEA:24825]
  isopentenyl diphosphate + 2 oxidized [2Fe-2S]-[ferredoxin] + H2O = (2E)-4-hydroxy-3-methylbut-2-enyl diphosphate + 2 reduced [2Fe-2S]-[ferredoxin] + 2 H(+) [RHEA:24488]
